Organism: Corchorus capsularis
Source: CcapsularisCyc enzyme list, placed on PMN pathways by enzyme name (computationally predicted pathway/genome database)

Steps:
1. 2 H+ + (E)-4-coumaroyl-CoA + H2O + 3 malonyl-CoA => 4 coenzyme A + 3 CO2 + p-coumaroyltriacetate (EC 2.3.1)
   no enzyme is linked to this step in the database
2. H+ + (E)-4-coumaroyl-CoA + 2 malonyl-CoA => bis-noryangonin + 3 coenzyme A + 2 CO2 (EC 2.3.1)
   enzyme: bis-noryangonin synthase, encoded by CCACVL1_19433, CCACVL1_16717
3. 3 H+ + (E)-4-coumaroyl-CoA + 3 malonyl-CoA => trans-resveratrol + 4 coenzyme A + 4 CO2 (EC 2.3.1.95)
   no enzyme is linked to this step in the database
4. p-coumaroyltriacetate => p-coumaroyltriacetic acid lactone + H2O (spontaneous)
   follows step 1

Genes (2): CCACVL1_19433, CCACVL1_16717

Pathway name: resveratrol biosynthesis

Identifier: PWY-84
Pathway class: Stilbene Biosynthesis; Stilbene Phytoalexin Biosynthesis
Linked pathways: (E)-4-coumaroyl-CoA -> phenylpropanoid biosynthesis
Evidence in the reference record: computational

Summary (from the reference record of this pathway):
General background: Resveratrol (3,5,4'-trihydroxystilbene) is the major polyphenol produced in a restricted number of plant genera with Vitis, Arachis and Pinus as the prime representatives where it is formed as a general response to biotic and abiotic stress. Resveratrol has been recognized as a stilbene-type phytoalexin [PMID 8421520] [PMID 9127691] and represents a parent compound of a family of molecules such as glucosides (e.g. piceid) [PMID 12697026], methylated derivatives (e.g. pterostilbene) and oligomers (α-viniferin, ε-viniferin) [PMID 10552833] with some of them expressing a higher fungicide toxicity than resveratrol itself. The enzyme, stilbene synthase (STS), catalyzing the formation of either resveratrol from p-coumaryl-CoA and/or pinosylvin (pinosylvin metabolism) from cinnamoyl-CoA belongs to the plant specific polyketide synthases and is closely related to the chalcone synthase(s) (CHS) [PMID 2033084] [PMID 8083886]. However, and although both enzymes use the same condensation mechanism up to the tetraketide intermediate the ring closure is different leading to resveratrol via a aldol-type cyclization and decarboxylation (STS) and to naringenin chalcone by means of a Claisen-type cyclization (CHS) [PMID 11432743]. While chalcone synthase is present in most higher plants stilbene synthase has a much more resticted distribution in the plant kingdom. It has been demonstrated that CHS and STS share a high similarity on the DNA and protein level [PMID 2450022] and that the enzyme(s) activity and specificity can be altered by just a few changes on the nucleotide level [PMID 2200709] [PMID 2033084] [PMID 1400374] [PMID 8083886]. Stilbenes have been shown to possess a number of attributes that makes them a desirable compound class for genetic engineering. The introduction of stilbene synthase to plant species devoid of this enzymes leads to the formation of resveratrol [PMID 2103451] and its 3-O-glucosid (piceid) [PMID 8421520], at the same time diminishing the content of the antinutritive sinapate esters in Brassica napus [PMID 16160820] (sinapate ester biosynthesis) or enhancing the tolerance against the grapevine mold Botrytis cinera [PMID 11432907]. The often observed glucosylation of resveratrol has been discussed as protective measure to prevent molecules from enzymic oxidation and therefore extending the half-life of these compounds in the cell [PMID 12697026]. The increase or introduction of resveratrol and its derivatives in plants is highly beneficial for the human diet since stilbenes have been demonstrated to have cardioprotective effects and anticancer properties [PMID 15517885] [PMID 9127691]. About the pathway: Resveratrol is synthesized from p-coumaroyl-CoA and 3 molecules of malonyl-CoA. The enzyme stilbene (or resveratrol) synthase is not very specific and can also accept other CoA esters, aliphatic as well as aromatic ones as primers for poylyketide synthesis including substrates not being present in plants [PMID 12620343] [PMID 11432743]. It is therefore considered as one of the major generators of carbon skeleton diversity in natural products. A common observation for this type of reactions is the occurrence of derailment products such as bis-noryangonin and p-coumaroyltriacetic acid lactone. The formation of bis-noryangonin has been detected in most stilbene synthase catalyzed reactions [PMID 12620343] [PMID 11432743] and has been described as an artificial bye-product of the chalcone/stilbene synthase reaction after the addition of 2 malonyl-CoA [PMID 1155951]. However, the enzyme responsible for the catalysis of bisnoryangonin, i.e. styrylpyrone synthase has been partially purified from Equisetum arvense and demonstrated to be different from chalcone oder stilbene synthase. The enzyme also accepts with lower efficiency caffeoyl-CoA which leads to the formation of hispidin (hispidin) representing another styrylpyrone detected in this more primitive gametophyte. The formation of p-coumaroyltriacetic acid lactone is catalyzed by a novel enzyme distinct from stilbene synthase [PMID 10469148]. The enzyme converts p-coumaryl-CoA and 3 molecules of malonyl-CoA to a novel pyrone, a linear tetraketide which has been elongated but not cyclized, i.e. p-coumaroyltriacetate. The final cyclization to p-coumaryltriacetic acid lactone occurs spontaneously.
